(S)-3-hydroxy-3-methylglutaryl-CoA degradation in Ustilago hordei

Class: Metabolic intermediate metabolism. Proteins placed by automatic annotation (unreviewed entries).

Sub-pathway: acetoacetate from (S)-3-hydroxy-3-methylglutaryl-CoA
Step 1 of 1: hydroxymethylglutaryl-CoA lyase (EC 4.1.3.4). Genes: UHOR_02975 (I2G1X1)
  (3S)-3-hydroxy-3-methylglutaryl-CoA = acetoacetate + acetyl-CoA [RHEA:24404]
